Riboflavin biosynthesis in Corynebacterium aurimucosum ATCC 700975

Class: Cofactor biosynthesis. Proteins placed by automatic annotation (unreviewed entries).

Sub-pathway: 2-hydroxy-3-oxobutyl phosphate from D-ribulose 5-phosphate
Step 1 of 1: 3,4-dihydroxy-2-butanone-4-phosphate synthase (EC 4.1.99.12); GTP cyclohydrolase II (EC 3.5.4.25). Genes: ribA (cauri_1193, C3PG32)
  D-ribulose 5-phosphate = (2S)-2-hydroxy-3-oxobutyl phosphate + formate + H(+) [RHEA:18457]
  GTP + 4 H2O = 2,5-diamino-6-hydroxy-4-(5-phosphoribosylamino)-pyrimidine + formate + 2 phosphate + 3 H(+) [RHEA:23704]

Sub-pathway: 5-amino-6-(D-ribitylamino)uracil from GTP
Step 2 of 4: diaminohydroxyphosphoribosylaminopyrimidine deaminase (EC 3.5.4.26); 5-amino-6-(5-phosphoribosylamino)uracil reductase (EC 1.1.1.193). Genes: ribD1 (cauri_1191, C3PG30)
  2,5-diamino-6-hydroxy-4-(5-phosphoribosylamino)-pyrimidine + H2O + H(+) = 5-amino-6-(5-phospho-D-ribosylamino)uracil + NH4(+) [RHEA:21868]
  5-amino-6-(5-phospho-D-ribitylamino)uracil + NADP(+) = 5-amino-6-(5-phospho-D-ribosylamino)uracil + NADPH + H(+) [RHEA:17845]
